AMP biosynthesis via salvage pathway in Providencia sneebia DSM 19967

Class: Purine metabolism. Proteins placed by automatic annotation (unreviewed entries).

Sub-pathway: AMP from adenine
Step 1 of 1: adenine phosphoribosyltransferase (EC 2.4.2.7). Genes: apt (OO7_13698, K8W163)
  AMP + diphosphate = 5-phospho-alpha-D-ribose 1-diphosphate + adenine [RHEA:16609]
